One subsystem of EMBL GEMs Flavihumibacter petaseus NBRC 106054, a genome-scale metabolic model of Flavihumibacter petaseus NBRC 106054: 9 reactions and 13 genes.
The model file names no subsystems; reactions are grouped by the subsystem or pathway that their identifiers have in BiGG, VMH, KEGG or MetaCyc, so a group may be only a fragment of its pathway.

reaction | equation | compartment | EC | gene rule | PMID
D-serine dehydrogenase | NADP+ + D-Serine ⇌ 2-Aminomalonate semialdehyde + H+ + NADPH | cytosol | - | WP_046371591.1 | -
L-serine dehydrogenase | NADP+ + L-Serine ⇌ 2-Aminomalonate semialdehyde + H+ + NADPH | cytosol | 1.1.1.276 | WP_046370024.1 or WP_046371591.1 | -
Glycerate kinase | ATP + (R)-Glycerate → D-Glycerate 2-phosphate + ADP + H+ | cytosol | 2.7.1.31 | WP_046370936.1 | -
Phosphoglycerate dehydrogenase | 3-Phospho-D-glycerate + NAD+ → 3-Phosphohydroxypyruvate + H+ + NADH | cytosol | 1.1.1.95 | WP_046371045.1 or WP_046371647.1 | -
Phosphoserine transaminase | 3-Phosphohydroxypyruvate + L-Glutamate → 2-Oxoglutarate + O-Phospho-L-serine | cytosol | 2.6.1.52 | WP_046367646.1 | -
Phosphoserine phosphatase (L-serine) | H2O + O-Phospho-L-serine → Phosphate + L-Serine | cytosol | 3.1.3.3 | WP_046371119.1 or WP_052956062.1 | -
Glycine hydroxymethyltransferase, reversible | L-Serine + 5,6,7,8-Tetrahydrofolate ⇌ Glycine + H2O + 5,10-Methylenetetrahydrofolate | cytosol | 2.1.2.1 | WP_046370904.1 | -
Glycine C-acetyltransferase | Acetyl-CoA + Glycine ⇌ L-2-Amino-3-oxobutanoate + CoA | cytosol | 2.3.1.37 | WP_046370407.1 or WP_046371232.1 or WP_046371574.1 | -
L-serine deaminase | L-Serine → Ammonium + Pyruvate | cytosol | 4.3.1.19 | WP_046370280.1 | -

Genes: WP_046371591.1, WP_046370904.1, WP_046370407.1, WP_046371232.1, WP_046371574.1, WP_046370936.1, WP_046370024.1, WP_046371045.1, WP_046371647.1, WP_046367646.1, WP_046371119.1, WP_052956062.1, WP_046370280.1

Subsystem: Glycine and Serine Metabolism